Pathway: Amino sugar and nucleotide sugar metabolism - Candidatus Nitrosocosmicus franklandianus
KEGG pathway nfn00520
Organism: Candidatus Nitrosocosmicus franklandianus (Prokaryotes > Archaea > Nitrososphaerota > Nitrosocosmicus)
The steps and any description are KEGG's general ones. This genome's genes are matched to them by orthology.
Class: Metabolism > Glycan biosynthesis and metabolism

## GDP-Man biosynthesis, Fru-6P => GDP-Man (module M01000, complete in this genome)
(1) D-Fructose 6-phosphate <=> D-Mannose 6-phosphate. D-Mannose 6-phosphate <=> D-Fructose 6-phosphate (R00772, EC 5.3.1.8). Catalysed by mannose-6-phosphate isomerase: algA (NFRAN_0422).
(2) D-Mannose 6-phosphate <=> D-Mannose 1-phosphate (R01818, EC 5.4.2.8). Catalysed by phosphomannomutase: algC (NFRAN_1448); phosphomannomutase / phosphoglucomutase: glmM (NFRAN_1895).
(3) D-Mannose 1-phosphate <=> GDP-mannose. GTP + D-Mannose 1-phosphate <=> Diphosphate + GDP-mannose (R00885, EC 2.7.7.13). Catalysed by mannose-1-phosphate guanylyltransferase: hddC (NFRAN_0100), gtaB (NFRAN_2646), hddC (NFRAN_3159).

## UDP-GlcNAc biosynthesis, eukaryotes, Fru-6P => UDP-GlcNAc (module M00892, partly present)
(1) D-Fructose 6-phosphate => D-Glucosamine 6-phosphate. L-Glutamine + D-Fructose 6-phosphate <=> L-Glutamate + D-Glucosamine 6-phosphate (R00768, EC 2.6.1.16). Catalysed by glutamine---fructose-6-phosphate transaminase (isomerizing): glmS (NFRAN_0659).
(2) D-Glucosamine 6-phosphate => N-Acetyl-D-glucosamine 6-phosphate. Acetyl-CoA + D-Glucosamine 6-phosphate <=> CoA + N-Acetyl-D-glucosamine 6-phosphate (R02058, EC 2.3.1.4). Catalysed by glucosamine-phosphate N-acetyltransferase: NFRAN_1883.
(3) N-Acetyl-D-glucosamine 6-phosphate <=> N-Acetyl-alpha-D-glucosamine 1-phosphate. Reaction R08193. No gene is listed for this step.
(4) N-Acetyl-alpha-D-glucosamine 1-phosphate => UDP-N-acetyl-alpha-D-glucosamine. Reaction R00416. No gene is listed for this step.

## Further reactions
alpha-D-Glucose 6-phosphate <=> D-Glucose 1-phosphate. D-Glucose 1-phosphate <=> alpha-D-Glucose 6-phosphate (R00959, EC 5.4.2.2). Catalysed by phosphomannomutase / phosphoglucomutase: glmM.
alpha-D-Galactose 1-phosphate <=> UDP-alpha-D-galactose. UDP-glucose + alpha-D-Galactose 1-phosphate <=> D-Glucose 1-phosphate + UDP-alpha-D-galactose (R00955, EC 2.7.7.12). Catalysed by UDPglucose--hexose-1-phosphate uridylyltransferase: galT (NFRAN_3117).
UDP-glucose <=> UDP-alpha-D-galactose (R00291, EC 5.1.3.2). Catalysed by UDP-glucose 4-epimerase: NFRAN_0190, NFRAN_0173.
UDP-N-acetyl-alpha-D-glucosamine <=> UDP-N-acetyl-D-mannosamine (R00420, EC 5.1.3.14). Catalysed by UDP-N-acetylglucosamine 2-epimerase (non-hydrolysing): wecB (NFRAN_0785).

## Other genes on the map
wbpA (NFRAN_2698): UDP-N-acetyl-D-glucosamine 6-dehydrogenase [K02472; EC 1.1.1.336]
wbpA (NFRAN_2013): UDP-N-acetyl-D-glucosamine 6-dehydrogenase [K02472; EC 1.1.1.336]
NFRAN_2294: UDP-N-acetyl-D-glucosamine 6-dehydrogenase (fragment) [K02472; EC 1.1.1.336]
wbpA (NFRAN_0021): UDP-N-acetyl-D-glucosamine 6-dehydrogenase [K02472; EC 1.1.1.336]
NFRAN_0194: UDP-N-acetylglucosamine 2-epimerase homolog [K13019; EC 5.1.3.23]
fdtB (NFRAN_1759): dTDP-3-amino-3,6-dideoxy-alpha-D-galactopyranose transaminase [K13010; EC 2.6.1.102]

## Modules complete in this genome
GDP-Man biosynthesis, Fru-6P => GDP-Man (M01000)
